Tetrahydrofolate biosynthesis in Lophotis ruficrista

Class: Cofactor biosynthesis. Proteins placed by automatic annotation (unreviewed entries).

Sub-pathway: 5,6,7,8-tetrahydrofolate from 7,8-dihydrofolate
Step 1 of 1: dihydrofolate reductase (EC 1.5.1.3). Genes: Dhfr (LOPRUF_R08167, A0A7K8JZ91)
  (6S)-5,6,7,8-tetrahydrofolate + NADP(+) = 7,8-dihydrofolate + NADPH + H(+) [RHEA:15009]
